Isopentenyl diphosphate biosynthesis via DXP pathway in Rhodococcoides fascians

Class: Isoprenoid biosynthesis. Proteins placed by automatic annotation (unreviewed entries).

Sub-pathway: isopentenyl diphosphate from 1-deoxy-D-xylulose 5-phosphate
Step 1 of 6: 1-deoxy-D-xylulose-5-phosphate reductoisomerase (EC 1.1.1.267). Genes: dxr (A3Q41_03619, A0A143QNZ4)
  2-C-methyl-D-erythritol 4-phosphate + NADP(+) = 1-deoxy-D-xylulose 5-phosphate + NADPH + H(+) [RHEA:13717]
Step 2 of 6: 2-C-methyl-D-erythritol 4-phosphate cytidylyltransferase (EC 2.7.7.60). Genes: ispD (A3Q41_00830, A0A143QHA7)
  2-C-methyl-D-erythritol 4-phosphate + CTP + H(+) = 4-CDP-2-C-methyl-D-erythritol + diphosphate [RHEA:13429]
Step 3 of 6: 4-(cytidine 5'-diphospho)-2-C-methyl-D-erythritol kinase (EC 2.7.1.148). Genes: ispE (A3Q41_02819, A0A143QNP0)
  4-CDP-2-C-methyl-D-erythritol + ATP = 4-CDP-2-C-methyl-D-erythritol 2-phosphate + ADP + H(+) [RHEA:18437]
Step 4 of 6: 2-C-methyl-D-erythritol 2,4-cyclodiphosphate synthase (EC 4.6.1.12). Genes: ispF (A3Q41_00829, A0A143QIE5)
  4-CDP-2-C-methyl-D-erythritol 2-phosphate = 2-C-methyl-D-erythritol 2,4-cyclic diphosphate + CMP [RHEA:23864]
Step 5 of 6: (E)-4-hydroxy-3-methylbut-2-enyl-diphosphate synthase (flavodoxin) (EC 1.17.7.3). Genes: ispG (A3Q41_03621, A0A143QR89)
  (2E)-4-hydroxy-3-methylbut-2-enyl diphosphate + oxidized [flavodoxin] + H2O + 2 H(+) = 2-C-methyl-D-erythritol 2,4-cyclic diphosphate + reduced [flavodoxin] [RHEA:43604]
Step 6 of 6: 4-hydroxy-3-methylbut-2-enyl diphosphate reductase (EC 1.17.7.4). Genes: ispH1 (A3Q41_00301, A0A143QEL4)
  dimethylallyl diphosphate + 2 oxidized [2Fe-2S]-[ferredoxin] + H2O = (2E)-4-hydroxy-3-methylbut-2-enyl diphosphate + 2 reduced [2Fe-2S]-[ferredoxin] + 2 H(+) [RHEA:24825]
  isopentenyl diphosphate + 2 oxidized [2Fe-2S]-[ferredoxin] + H2O = (2E)-4-hydroxy-3-methylbut-2-enyl diphosphate + 2 reduced [2Fe-2S]-[ferredoxin] + 2 H(+) [RHEA:24488]
